Organism: Ceratophyllum demersum
Source: MapMan bin assignment (PLAZA 5.0)

Channel component (4):
CDE07G0423 CDE04G3122 CDE01G0300 CDE07G0371

Regulator component MICU (1):
CDE04G1762

MapMan bin: Solute transport > channels > MCU calcium uniporter complex
Identifier: 24.3.15
Parent bin: Solute transport > channels
Child terms with annotated genes: Solute transport > channels > MCU calcium uniporter complex > channel component MCU (4); Solute transport > channels > MCU calcium uniporter complex > regulator component MICU (1)
